AGORA2 Paeniclostridium sordellii SSCC33589: Valine, leucine, and isoleucine metabolism
Organism: Paeniclostridium sordellii SSCC33589
17 reactions and 3 genes.
Reactions are grouped by the subsystem they have in other AGORA2 strains.

- 2 isobutyryl-CoA(4-) + O2 → 2 2-Methylprop-2-enoyl-CoA + 2 H2O in the cytoplasm. acyl-CoA dehydrogenase (Isobutiryl-CoA) (EC 1.3.8.1), encoded by Paeniclostridium_sordellii_SSCC33589__.RAST.CDS.3102. MetaNetX MNXR428.
- (R)-2,3-Dihydroxy-3-methylbutanoate → 3-methyl-2-oxobutanoate + H2O in the cytoplasm. dihydroxy-acid dehydratase (2,3-dihydroxy-3-methylbutanoate) (EC 4.2.1.9), encoded by Paeniclostridium_sordellii_SSCC33589__.RAST.CDS.2323. MetaNetX MNXR68691.
- 2-Oxoglutarate + L-valine ⇌ 3-methyl-2-oxobutanoate + L-glutamate in the cytoplasm. Valine Transaminase (EC 2.6.1.42, 2.6.1.6), encoded by Paeniclostridium_sordellii_SSCC33589__.RAST.CDS.2012. KEGG R01214; MetaNetX MNXR96230.
- 2-Oxoglutarate + L-isoleucine ⇌ 3-methyl-2-oxopentanoate + L-glutamate in the cytoplasm. Isoleucine Transaminase (EC 2.6.1.42), encoded by Paeniclostridium_sordellii_SSCC33589__.RAST.CDS.2012. Rhea 24804; KEGG R02199; MetaNetX MNXR96228.
- 3-methyl-2-oxopentanoate + CoA + NAD+ → 2-methylbutanoyl-CoA(4-) + CO2 + NADH in the cytoplasm. 2-oxoisovalerate dehydrogenase (acylating; 3-methyl-2-oxopentanoate) (EC 1.2.1.25), no gene assigned. MetaNetX MNXR79602.
- 2-methylbutanoyl-CoA(4-) + FAD ⇌ 2-methylcrotonoyl-CoA(4-) + FADH2 in the cytoplasm. (S)-2-methylbutanoyl-coa[c]:acceptor 2,3-oxidoreductase (EC 1.3.8.1, 1.3.8.7, 1.3.99.12), no gene assigned. MetaNetX MNXR81481.
- 2 2-methylbutanoyl-CoA(4-) + O2 → 2 2-methylcrotonoyl-CoA(4-) + 2 H2O in the cytoplasm. (S)-2-methylbutanoyl-CoA:oxygen 2,3-oxidoreductase (EC 1.3.8.1), encoded by Paeniclostridium_sordellii_SSCC33589__.RAST.CDS.3102. MetaNetX MNXR79601.
- 2-Oxoglutarate + L-leucine ⇌ 4-methyl-2-oxopentanoate + L-glutamate in the cytoplasm. Leucine Transaminase (EC 2.6.1.42, 2.6.1.6, 2.6.1.67), encoded by Paeniclostridium_sordellii_SSCC33589__.RAST.CDS.2012. Rhea 18324; KEGG R01090; MetaNetX MNXR96229.
- 4-methyl-2-oxopentanoate + CoA + NAD+ ⇌ CO2 + Isovaleryl-CoA + NADH in the cytoplasm. 2-oxoisovalerate dehydrogenase (acylating; 4-methyl-2-oxopentaoate) (EC 1.2.1.25), no gene assigned. MetaNetX MNXR3955.
- FAD + Isovaleryl-CoA ⇌ 3-methylbut-2-enoyl-CoA(4-) + FADH2 in the cytoplasm. 3-Methylbutanoyl-CoA:(acceptor) 2,3-oxidoreductase (EC 1.3.8.4), no gene assigned. MetaNetX MNXR81484.
- 3-methylbut-2-enoyl-CoA(4-) + ATP + Bicarbonate ⇌ trans-3-methylglutaconyl-CoA(5-) + ADP + H+ + phosphate in the cytoplasm. Methylcrotonyl-CoA carboxylase (EC 6.4.1.4), no gene assigned. MetaNetX MNXR3438.
- Hydroxymethylglutaryl-CoA ⇌ trans-3-methylglutaconyl-CoA(5-) + H2O in the cytoplasm. (S)-3-Hydroxy-3-methylglutaryl-CoA hydro-lyase (EC 4.2.1.18), no gene assigned. MetaNetX MNXR3519.
- (R)-2,3-Dihydroxy-3-methylpentanoate → 3-methyl-2-oxopentanoate + H2O in the cytoplasm. Dihydroxy-acid dehydratase (2,3-dihydroxy-3-methylpentanoate) (EC 4.2.1.9), encoded by Paeniclostridium_sordellii_SSCC33589__.RAST.CDS.2323. MetaNetX MNXR79704.
- 2 H2O + 3 L-leucine → CO2 + 2 Isocaproate + Isovalerate, 3-Methylbutanoate + 3 Ammonium in the cytoplasm. Leucine oxidation by gut bacteria, no gene assigned.
- 2-methylacetoacetyl-CoA(4-) + CoA → Acetyl-CoA + Propanoyl-CoA in the cytoplasm. 2-Methylacetyl-CoA thiolase (EC 2.3.1.16), no gene assigned. MetaNetX MNXR342.
- Acetoacetate + Succinyl-CoA ⇌ Acetoacetyl-CoA + Succinate in the cytoplasm. 3-oxoacid CoA-transferase (Succinyl-CoA: acetoacetate) (EC 2.8.3.5), no gene assigned. MetaNetX MNXR3946.
- 4 H2O + 5 L-valine → CO2 + H+ + 6 Isobutyrate, 2-Methylpropanoate + 5 Ammonium in the cytoplasm. Valine oxidation by gut bacteria, no gene assigned.

Genes: Paeniclostridium_sordellii_SSCC33589__.RAST.CDS.3102, Paeniclostridium_sordellii_SSCC33589__.RAST.CDS.2323, Paeniclostridium_sordellii_SSCC33589__.RAST.CDS.2012